2653933.3 (emmamglass/ProbioticsAndWomensHealth): Glycine, serine and threonine metabolism
Organism: Citrobacter telavivensis
31 reactions and 48 genes.
The model file names no subsystems; reactions are grouped by the subsystem or pathway that their identifiers have in BiGG, VMH, KEGG or MetaCyc, so a group may be only a fragment of its pathway.
Gene identifiers with a prefix, such as snj:A7E77_00810, appear to be sequence matches in KEGG and can belong to other species.

reaction | equation | compartment | EC | gene rule | PMID
rxn27728_c: Betaine-Aldehyde Dehydrogenase | Betaine aldehyde + H2O + NAD <=> BET + NADH + 2 H+ | cytosol | 1.2.1.8 | snj:A7E77_00810 or cama:F384_02495 | -
rxn33145_c: P-Cumic Alcohol:Nadp+ Oxidoreductase | H2O + NADP + Betaine aldehyde <=> NADPH + 2 H+ + BET | cytosol | 1.2.1.8 | snj:A7E77_00810 or cama:F384_02495 | -
rxn30983_c: L-O-Phosphoserine phosphohydrolase | phosphoserine + H2O => Phosphate + L-Serine | cytosol | 3.1.3.3 | caf:AL524_06935 | -
rxn32961_c: L-Serine Ammonia-Lyase | L-Serine => NH3 + Pyruvate | cytosol | 4.2.1.13, 4.3.1.17, 4.3.1.19 | cfar:CI104_03170 or cfar:CI104_20125 or cama:F384_20500 or spn:SP_0450 or caf:AL524_13525 or pbf:CFX0092_A0351 or cfar:CI104_03150 | -
rxn38130_c: 5,10-Methylenetetrahydrofolate:glycine hydroxymethyltransferase | L-Serine + Tetrahydrofolate <=> H2O + Glycine + 5-10-Methylenetetrahydrofolate | cytosol | 2.1.2.1 | cama:F384_14000 or aji:C0Z10_10315 | -
rxn30384_c: Glycine-Cleavage Complex (Lipoylprotein), Mitochondrial | Lipoylprotein + Glycine + H+ <=> S-Aminomethyldihydrolipoylprotein + CO2 | cytosol | 1.4.4.2 | ppuh:B479_25495 or cfar:CI104_21065 | -
rxn06600_c: S-Aminomethyldihydrolipoylprotein:(6S)-Tetrahydrofolate Aminomethyltransferase (Ammonia-Forming) | Tetrahydrofolate + S-Aminomethyldihydrolipoylprotein <=> Dihydrolipolprotein + NH3 + 5-10-Methylenetetrahydrofolate | cytosol | 2.1.2.10 | nio:NITINOP_1918 or cama:F384_16005 or kpn:KPN_03341 | -
rxn30386_c: dihydrolipoylprotein:NAD+ oxidoreductase | NAD + Dihydrolipolprotein <=> NADH + H+ + Lipoylprotein | cytosol | 1.8.1.4 | cama:F384_00585 | -
rxn35211_c: Acetyl-Coa:Glycine C-Acetyltransferase | Acetyl-CoA + Glycine <=> L-2-Amino-acetoacetate + CoA | cytosol | 2.3.1.29 | cama:F384_19550 | -
rxn33043_c: L-Threonine:NAD+ oxidoreductase | NAD + L-Threonine <=> NADH + H+ + L-2-Amino-acetoacetate | cytosol | 1.1.1.103 | cfar:CI104_00620 | -
rxn30135_c: 5-aminolevulinate synthase | Glycine + H+ + Succinyl-CoA <=> CoA + CO2 + 5-Aminolevulinate | cytosol | 2.3.1.37 | bpt:Bpet1325 | -
rxn38981_c: Rxn0-5234.M.Chlamyexp.L-Allo-Threonine | L-Allothreonine <=> Glycine + Acetaldehyde | cytosol | 4.1.2.48, 4.1.2.49, 4.1.2.5 | cama:F384_04145 | -
rxn35214_c: Threonine Aldolase | L-Threonine <=> Glycine + Acetaldehyde | cytosol | 4.1.2.5 | cama:F384_04145 | -
rxn33994_c: Tryptophan Synthase | L-Serine + Indoleglycerol phosphate <=> H2O + L-Tryptophan + Glyceraldehyde3-phosphate | cytosol | 4.2.1.20 | cfar:CI104_09840 or cfar:CI104_14190 or cfar:CI104_09835 or cama:F384_08085 | -
rxn06044_c: Cdp-Diacylglycerol:L-Serine 3-Phosphatidyltransferase | L-Serine + CDP-diacylglycerol <=> CMP + H+ + ps_BS | cytosol | 2.7.8.8 | cama:F384_14185 | -
rxn38153_c: ATP:L-homoserine O-phosphotransferase | ATP + L-Homoserine => O-Phospho-L-homoserine + ADP + H+ | cytosol | 2.7.1.39 | hol:HORIV_56800 or cama:F384_00010 | -
rxn31088_c: O-Phospho-L-homoserine phospho-lyase (adding water) | H2O + O-Phospho-L-homoserine => Phosphate + L-Threonine | cytosol | 4.2.3.1, 4.2.99.2 | chyo:CHH_0674 or cama:F384_00015 | -
rxn30143_c: L-serine dehydratase | L-Threonine => NH3 + 2-Oxobutyrate | cytosol | 4.3.1.19 | cama:F384_20500 or spn:SP_0450 or pbf:CFX0092_A0351 or cfar:CI104_03150 | -
rxn31075_c: SARCOX-RXN | Sarcosine + H2O + O2 => H2O2 + Glycine + Formaldehyde | cytosol | 1.5.3.1 | lpav:PLANPX_2201 | -
rxn31801_c: Phosphoglycerate Dehydrogenase | NAD + 3-Phosphoglycerate <=> 3-Phosphonooxypyruvate + NADH + H+ | cytosol | 1.1.1.95 | cfar:CI104_21120 | -
rxn20630_c: 3Php Transaminase | 2-Oxoglutarate + phosphoserine <=> L-Glutamate + 3-Phosphonooxypyruvate | cytosol | 2.6.1.52 | cama:F384_04355 | -
rxn27724_c: Aspartate Kinase | ATP + L-Aspartate <=> ADP + 4-Phospho-L-aspartate | cytosol | 2.7.2.4 | cama:F384_22215 or cama:F384_00005 or cama:F384_21645 | -
rxn33374_c: Aspartate-Semialdehyde Dehydrogenase | 4-Phospho-L-aspartate + NADPH + H+ <=> L-Aspartate4-semialdehyde + NADP + Phosphate | cytosol | 1.2.1.11 | kci:CKCE_0405 or vtu:IX91_04575 or cama:F384_18660 | -
rxn27933_c: Homoserine Dehydrogenase | NAD + L-Homoserine <=> NADH + H+ + L-Aspartate4-semialdehyde | cytosol | 1.1.1.3 | cama:F384_00005 or cama:F384_21645 | -
rxn27932_c: Homoserine Dehydrogenase | NADP + L-Homoserine <=> NADPH + H+ + L-Aspartate4-semialdehyde | cytosol | 1.1.1.3 | cama:F384_00005 or cama:F384_21645 | -
rxn33386_c: Aminoacetone:Oxygen Oxidoreductase(Deaminating) | Aminoacetone + H2O + O2 => NH3 + H2O2 + 2-Oxopropanal | cytosol | 1.4.3.21, 1.4.3.4 | sen:SACE_4854 | -
rxn38885_c: D-Glycerate Dehydrogenase | NADP + Glycerate <=> NADPH + H+ + Hydroxypyruvate | cytosol | 1.1.1.79, 1.1.1.81 | cfar:CI104_10215 or caf:AL524_02040 | -
rxn27943_c: D-Glycerate Dehydrogenase | NAD + Glycerate <=> NADH + H+ + Hydroxypyruvate | cytosol | 1.1.1.26, 1.1.1.29, 1.1.1.81 | cfar:CI104_10215 or caf:AL524_02040 | -
rxn16641_c: R09800 | Ectoine + H2O <=> (2S)-2-acetamido-4-aminobutanoate | cytosol | 3.5.4.44 | hli:HLI_13335 or merd:EB233_30455 or hsi:BOX17_04125 | -
rxn16642_c: N2-acetyl-L-2,4-diaminobutanoate amidohydrolase | (2S)-2-acetamido-4-aminobutanoate + H2O <=> L-2,4-Diaminobutyrate + Acetate | cytosol | 3.5.1.-, 3.5.1.125 | daa:AKL17_0185 | -
rxn32727_c: D-Serine Ammonia-Lyase | D-Serine => NH3 + Pyruvate | cytosol | 4.3.1.18 | caf:AL524_02910 | -

Genes: snj:A7E77_00810, cama:F384_02495, ppuh:B479_25495, cfar:CI104_21065, caf:AL524_06935, kci:CKCE_0405, vtu:IX91_04575, cama:F384_18660, cama:F384_19550, cfar:CI104_03170, cfar:CI104_20125, cama:F384_20500, spn:SP_0450, caf:AL524_13525, pbf:CFX0092_A0351, cfar:CI104_03150, cama:F384_14000, aji:C0Z10_10315, hol:HORIV_56800, cama:F384_00010, nio:NITINOP_1918, cama:F384_16005, kpn:KPN_03341, chyo:CHH_0674, cama:F384_00015, daa:AKL17_0185, cfar:CI104_09840, cfar:CI104_14190, cfar:CI104_09835, cama:F384_08085, lpav:PLANPX_2201, cfar:CI104_21120, cama:F384_00585, cama:F384_22215, cama:F384_00005, cama:F384_21645, sen:SACE_4854, cama:F384_14185, cama:F384_04355, cfar:CI104_10215, caf:AL524_02040, hli:HLI_13335, merd:EB233_30455, hsi:BOX17_04125, bpt:Bpet1325, cama:F384_04145, cfar:CI104_00620, caf:AL524_02910